EMBL GEMs Shewanella algae MARS 14: Fatty Acid Metabolism
Organism: Shewanella algae MARS 14
6 reactions and 5 genes.
The model file names no subsystems; reactions are grouped by the subsystem or pathway that their identifiers have in BiGG, VMH, KEGG or MetaCyc, so a group may be only a fragment of its pathway.

1. Palmitoyl CoA desaturase  n C160CoA   n C161CoA, EC 1.14.19.1
   H+ + NADPH + O2 + Palmitoyl-CoA (n-C16:0CoA) -> 2 H2O + Hexadecenoyl-CoA (n-C16:1CoA) + NADP+  (cytosol)
   Genes: WP_044733367.1

2. Stearoyl CoA desaturase  n C180CoA   n C181CoA, EC 1.14.19.1
   H+ + NADPH + O2 + Stearoyl-CoA (n-C18:0CoA) -> 2 H2O + NADP+ + Octadecenoyl-CoA (n-C18:1CoA)  (cytosol)
   Genes: WP_044733367.1

3. Fatty acid oxidation (tetradecanoate)
   ATP + 7 CoA + 6 FAD + 6 H2O + 6 NAD+ + Tetradecanoate (n-C14:0) -> 7 Acetyl-CoA + AMP + 6 FADH2 + 6 H+ + 6 NADH + Diphosphate  (cytosol)
   Genes: WP_028781476.1 and WP_044734422.1 and fadA and WP_044735609.1

4. Fatty acid oxidation (n-C16:0)
   ATP + 8 CoA + 7 FAD + 7 H2O + Hexadecanoate (n-C16:0) + 7 NAD+ -> 8 Acetyl-CoA + AMP + 7 FADH2 + 7 H+ + 7 NADH + Diphosphate  (cytosol)
   Genes: WP_028781476.1 and WP_044734422.1 and fadA and WP_044735609.1

5. Fatty acid oxidation (octadecanoate)
   ATP + 9 CoA + 8 FAD + 8 H2O + 8 NAD+ + Octadecanoate (n-C18:0) -> 9 Acetyl-CoA + AMP + 8 FADH2 + 8 H+ + 8 NADH + Diphosphate  (cytosol)
   Genes: WP_028781476.1 and WP_044734422.1 and fadA and WP_044735609.1

6. PLCD
   H2O + Phosphatidyl 1D myo inositol -> 1,2-Diacyl-sn-glycerol (dihexadecanoyl, n-C16:0) + H+ + 1D-myo-Inositol 1-phosphate  (cytosol)

Genes: WP_044733367.1, WP_028781476.1, WP_044734422.1, fadA, WP_044735609.1